One subsystem of Gut microbiome atlas model msp_0675, a genome-scale metabolic model of Sutterella sp. CAG:521 (metagenomic species pangenome msp_0675): 15 reactions.
The model file names no subsystems; reactions are grouped by the subsystem or pathway that their identifiers have in BiGG, VMH, KEGG or MetaCyc, so a group may be only a fragment of its pathway.

1. L-Serine hydro-lyase (adding indoleglycerol-phosphate), EC 4.2.1.20
   L-Serine + indol => H2O + L-Tryptophan  (cytosol)

2. L-Arogenate hydro-lyase (decarboxylating), EC 4.2.1.51, 4.2.1.91
   H+ + Pretyrosine => H2O + CO2 + L-Phenylalanine  (cytosol)

3. L-Aspartate:2-oxoglutarate aminotransferase, EC 2.6.1.57, 2.6.1.78
   Oxaloacetate + Pretyrosine <=> L-Aspartate + Prephenate  (cytosol)

4. Prephenate hydro-lyase (decarboxylating), EC 4.2.1.51, 4.2.1.91
   H+ + Prephenate => H2O + CO2 + Phenylpyruvate  (cytosol)

5. Phosphoenolpyruvate:D-erythrose-4-phosphate, EC 2.5.1.54, 4.1.2.15
   H2O + Phosphoenolpyruvate + D-Erythrose4-phosphate => Phosphate + H+ + DAHP  (cytosol)

6. 2-Dehydro-3-deoxy-D-arabino-heptonate 7-phosphate phosphate-lyase, EC 4.2.3.4, 4.6.1.3
   DAHP => Phosphate + H+ + 5-Dehydroquinate  (cytosol)

7. 3-Dehydroquinate hydro-lyase, EC 4.2.1.10
   5-Dehydroquinate => H2O + 3-Dehydroshikimate  (cytosol)

8. Shikimate:NADP+ 5-oxidoreductase, EC 1.1.1.25, 1.1.1.282
   NADP + Shikimate <=> NADPH + H+ + 3-Dehydroshikimate  (cytosol)

9. (1S,2R)-1-C-(indol-3-yl)glycerol 3-phosphate, EC 4.1.2.8, 4.2.1.20
   Glyceraldehyde3-phosphate + indol => Indoleglycerol phosphate  (cytosol)

10. ATP:shikimate 3-phosphotransferase, EC 2.7.1.71
   ATP + Shikimate => ADP + 3-phosphoshikimate  (cytosol)

11. Phosphoenolpyruvate:3-phosphoshikimate, EC 2.5.1.19
   Phosphoenolpyruvate + 3-phosphoshikimate <=> Phosphate + H+ + 5-O--1-Carboxyvinyl-3-phosphoshikimate  (cytosol)

12. 5-O-(1-Carboxyvinyl)-3-phosphoshikimate phosphate-lyase, EC 4.2.3.5
   5-O--1-Carboxyvinyl-3-phosphoshikimate => Phosphate + H+ + Chorismate  (cytosol)

13. Chorismate pyruvatemutase, EC 5.4.99.5
   Chorismate => Prephenate  (cytosol)

14. N-(5-Phospho-beta-D-ribosyl)anthranilate ketol-isomerase, EC 5.3.1.24
   N-5-phosphoribosyl-anthranilate <=> 1-(2-carboxyphenylamino)-1-deoxyribulose 5-phosphate  (cytosol)

15. 1-(2-Carboxyphenylamino)-1-deoxy-D-ribulose-5-phosphate, EC 4.1.1.48
   H+ + 1-(2-carboxyphenylamino)-1-deoxyribulose 5-phosphate => H2O + CO2 + Indoleglycerol phosphate  (cytosol)

Subsystem: Phenylalanine, tyrosine and tryptophan biosynthesis